Borrelia sp. RT1S
=================

Carbohydrate-active enzymes of this genome, by CAZy family (locus or protein name [GenBank protein]).
Taxonomy ID: 2898580
Lineage: cellular organisms; Bacteria; Pseudomonadati; Spirochaetota; Spirochaetia; Spirochaetales; Borreliaceae; Borrelia
Glycoside Hydrolases (GH) in 8 proteins; GlycosylTransferases (GT) in 7 proteins; Carbohydrate Esterases (CE) in 1 proteins; Carbohydrate-Binding Modules (CBM) in 3 proteins

GH3 (2): LSO05_00015 [UGQ16835.1]; LSO05_03210 [UGQ17678.1]
GH4 (1): LSO05_02165 [UGQ17219.1]
GH23 (1): LSO05_01315 [UGQ17660.1]
GH63 (1): LSO05_01920 [UGQ17178.1]
GH77 (1): LSO05_00815 (MalQ) [UGQ16973.1]
GH170 (1): LSO05_04445 [UGQ17624.1]
GHnc (1): LSO05_02720 [UGQ17319.1]
GT2 (1): LSO05_02960 [UGQ17362.1]
GT4 (1): LSO05_02325 [UGQ17247.1]
GT28 (1): LSO05_04005 (MurG) [UGQ17541.1]
GT35 (1): LSO05_04350 [UGQ17605.1]
GT51 (1): LSO05_03790 [UGQ17504.1]
GT119 (2): LSO05_03720 (RodA) [UGQ17490.1]; LSO05_01530 (FtsW) [UGQ17662.1]
CE9 (1): LSO05_00740 (NagA) [UGQ16959.1]
CBM50 (1): LSO05_03980 [UGQ17536.1]
CBM50+CBM50 (1): LSO05_01330 [UGQ17065.1]
CBM50+CBM50+CBM50+CBM50+CBM50 (1): LSO05_03240 [UGQ17407.1]